Organism: Panicum hallii
Source: MapMan bin assignment (PLAZA 5.0)

Heavy metal (8):
Pahal.5G512400, Pahal.3G075700, Pahal.3G469100, Pahal.8G265400, Pahal.3G469000, Pahal.9G399600, Pahal.3G092100, Pahal.5G473600

Arsenic (14):
Pahal.1G002000, Pahal.5G516200, Pahal.9G397000, Pahal.9G507900, Pahal.5G516000, Pahal.9G637900, Pahal.2G258000, Pahal.9G508100, Pahal.4G009800, Pahal.4G010000, Pahal.1G041100, Pahal.1G001900, Pahal.9G508000, Pahal.7G294700

MapMan bin: External stimuli response > toxic compounds
Identifier: 26.7
Parent bin: External stimuli response
Child terms with annotated genes: External stimuli response > toxic compounds > heavy metal (8); External stimuli response > toxic compounds > arsenic (14)
